Plant cellulose biosynthesis in Momordica charantia

Class: Glycan metabolism. Proteins placed by automatic annotation (unreviewed entries).

Member: cellulose synthase (UDP-forming) (EC 2.4.1.12). Genes: LOC111005294 (A0A6J1BS98), LOC111005842 (A0A6J1BV85), LOC111007428 (A0A6J1C1K0), LOC111010900 (A0A6J1CHE3), LOC111016610 (A0A6J1D3A6), LOC111019991 (A0A6J1DE93), LOC111020024 (A0A6J1DFI3), LOC111024198 (A0A6J1DYF8)
  [(1->4)-beta-D-glucosyl](n) + UDP-alpha-D-glucose = [(1->4)-beta-D-glucosyl](n+1) + UDP + H(+) [RHEA:19929]
